Organism: Pyrus bretschneideri
Source: PlantRegMap
Method: promoter scan with the factor's binding motif, no further support

Genes with the motif in their promoter (444):
Pbr000048.1, Pbr000112.1, Pbr000329.1, Pbr000397.1, Pbr000399.1, Pbr000420.1, Pbr000490.1, Pbr000595.2, Pbr000598.1, Pbr000625.1, Pbr000657.1, Pbr000795.1, Pbr000877.1, Pbr000919.1, Pbr001032.1, Pbr001234.1, Pbr001574.1, Pbr001667.1, Pbr002047.1, Pbr002240.1, Pbr002287.1, Pbr002375.1, Pbr002498.1, Pbr002517.1, Pbr002608.1,
Pbr002667.1, Pbr002676.1, Pbr002885.1, Pbr003046.1, Pbr003138.1, Pbr003324.1, Pbr003337.1, Pbr003451.1, Pbr003479.1, Pbr003690.1, Pbr003801.1, Pbr003889.1, Pbr004130.1, Pbr004138.1, Pbr004165.1, Pbr004227.1, Pbr004290.1, Pbr004445.1, Pbr004467.1, Pbr004708.1, Pbr004742.1, Pbr004893.1, Pbr005037.1, Pbr005044.1, Pbr005109.1,
Pbr005306.1, Pbr005319.1, Pbr005406.1, Pbr005452.1, Pbr005484.1, Pbr005539.1, Pbr005574.1, Pbr005752.2, Pbr005785.1, Pbr006056.1, Pbr006146.1, Pbr006263.1, Pbr006561.1, Pbr006738.1, Pbr006782.1, Pbr006975.2, Pbr006981.1, Pbr007063.1, Pbr007116.1, Pbr007131.1, Pbr007195.1, Pbr007318.1, Pbr007363.1, Pbr007627.1, Pbr007747.1,
Pbr008185.1, Pbr008256.1, Pbr008275.1, Pbr008280.1, Pbr008293.1, Pbr008296.1, Pbr008431.1, Pbr008583.1, Pbr008627.1, Pbr008672.1, Pbr008710.1, Pbr008713.1, Pbr008894.1, Pbr008900.1, Pbr008910.2, Pbr008929.1, Pbr009169.1, Pbr009190.1, Pbr009370.1, Pbr009395.1, Pbr009452.1, Pbr009479.1, Pbr009584.1, Pbr009671.1, Pbr009672.1,
Pbr010061.1, Pbr010088.1, Pbr010126.1, Pbr010171.1, Pbr010513.1, Pbr010593.1, Pbr010609.1, Pbr010617.1, Pbr010628.1, Pbr010686.1, Pbr011347.1, Pbr011468.1, Pbr011551.1, Pbr011561.1, Pbr011563.1, Pbr011585.2, Pbr011697.1, Pbr011838.1, Pbr011856.1, Pbr011876.1, Pbr011881.1, Pbr011971.1, Pbr012265.1, Pbr012494.1, Pbr012507.1,
Pbr012526.1, Pbr012560.2, Pbr012603.1, Pbr012735.1, Pbr012832.1, Pbr012901.1, Pbr012951.1, Pbr013030.1, Pbr013366.1, Pbr013385.1, Pbr013403.1, Pbr013442.1, Pbr013470.1, Pbr013484.1, Pbr013654.1, Pbr013721.1, Pbr013766.1, Pbr013888.2, Pbr013949.1, Pbr014060.1, Pbr014250.1, Pbr014267.2, Pbr014268.1, Pbr014378.1, Pbr014483.1,
Pbr014489.2, Pbr014500.1, Pbr014545.1, Pbr014611.1, Pbr014615.1, Pbr014877.1, Pbr015068.1, Pbr015091.1, Pbr015098.1, Pbr015159.1, Pbr015499.1, Pbr015556.1, Pbr015576.1, Pbr015749.1, Pbr015819.1, Pbr015902.1, Pbr015921.1, Pbr016002.1, Pbr016179.1, Pbr016416.2, Pbr016491.1, Pbr016523.2, Pbr016624.1, Pbr016638.1, Pbr016639.1,
Pbr016743.1, Pbr016813.1, Pbr016908.1, Pbr016999.1, Pbr017169.1, Pbr017241.1, Pbr017330.1, Pbr017357.1, Pbr017373.1, Pbr017393.1, Pbr017573.1, Pbr017586.1, Pbr017682.1, Pbr017700.1, Pbr017901.1, Pbr017959.1, Pbr018032.1, Pbr018121.1, Pbr018190.1, Pbr018335.1, Pbr018437.1, Pbr018479.1, Pbr018495.1, Pbr018617.1, Pbr018642.1,
Pbr018680.2, Pbr018816.1, Pbr018936.1, Pbr019082.1, Pbr019111.1, Pbr019305.1, Pbr019365.1, Pbr019372.1, Pbr019426.1, Pbr019461.1, Pbr019486.1, Pbr019542.1, Pbr019573.3, Pbr019644.2, Pbr019758.1, Pbr019793.1, Pbr019825.1, Pbr020007.1, Pbr020034.1, Pbr020200.1, Pbr020215.1, Pbr020229.1, Pbr020396.1, Pbr020603.1, Pbr020655.1,
Pbr020773.1, Pbr020847.1, Pbr020925.1, Pbr021033.1, Pbr021051.1, Pbr021646.1, Pbr021707.1, Pbr021899.1, Pbr021915.1, Pbr022004.1, Pbr022077.1, Pbr022202.1, Pbr022500.1, Pbr022708.1, Pbr022732.1, Pbr022843.1, Pbr022919.1, Pbr023004.1, Pbr023055.1, Pbr023080.1, Pbr023086.1, Pbr023452.1, Pbr023506.1, Pbr023685.1, Pbr023712.1,
Pbr024063.1, Pbr024145.1, Pbr024318.1, Pbr024390.1, Pbr024458.1, Pbr024482.1, Pbr024506.1, Pbr024523.1, Pbr024784.1, Pbr024952.1, Pbr025179.1, Pbr025192.1, Pbr025198.1, Pbr025295.1, Pbr025348.1, Pbr025505.1, Pbr026453.1, Pbr026527.1, Pbr026534.1, Pbr026552.1, Pbr026719.1, Pbr026935.2, Pbr026982.1, Pbr027042.1, Pbr027098.1,
Pbr027124.1, Pbr027217.2, Pbr027336.1, Pbr027391.1, Pbr027422.1, Pbr027895.1, Pbr027948.1, Pbr028306.2, Pbr028441.1, Pbr028455.1, Pbr028483.1, Pbr028575.2, Pbr028588.1, Pbr028735.1, Pbr028795.1, Pbr028936.1, Pbr028940.1, Pbr028967.1, Pbr028974.2, Pbr028994.1, Pbr029022.1, Pbr029154.1, Pbr029246.1, Pbr029372.1, Pbr029661.1,
Pbr029714.1, Pbr029931.1, Pbr030128.1, Pbr030141.1, Pbr030152.2, Pbr030206.1, Pbr030258.1, Pbr030347.1, Pbr030355.1, Pbr030393.1, Pbr030424.1, Pbr030525.1, Pbr030603.1, Pbr030646.2, Pbr030748.1, Pbr030776.1, Pbr030869.1, Pbr030962.1, Pbr031228.1, Pbr031692.2, Pbr031885.1, Pbr031891.1, Pbr032032.1, Pbr032169.1, Pbr032427.1,
Pbr032514.1, Pbr032585.3, Pbr032595.1, Pbr032598.1, Pbr032630.1, Pbr032866.1, Pbr032939.1, Pbr032963.1, Pbr033046.1, Pbr033123.2, Pbr033143.1, Pbr033147.1, Pbr033210.1, Pbr033335.1, Pbr033456.2, Pbr033458.1, Pbr033541.1, Pbr033612.1, Pbr033616.1, Pbr033705.1, Pbr033729.1, Pbr033901.1, Pbr034006.1, Pbr034049.1, Pbr034258.1,
Pbr034314.1, Pbr034327.1, Pbr034733.1, Pbr034745.1, Pbr034826.1, Pbr035012.1, Pbr035013.1, Pbr035093.1, Pbr035153.1, Pbr035167.1, Pbr035325.1, Pbr035477.1, Pbr035501.2, Pbr035592.1, Pbr035922.1, Pbr036052.1, Pbr036113.1, Pbr036144.1, Pbr036272.1, Pbr036344.1, Pbr036357.1, Pbr036386.1, Pbr036584.1, Pbr036815.1, Pbr036861.1,
Pbr037157.1, Pbr037372.1, Pbr037422.1, Pbr037480.1, Pbr037627.1, Pbr037733.1, Pbr037744.1, Pbr037784.1, Pbr037886.1, Pbr037898.1, Pbr037997.1, Pbr038059.1, Pbr038254.1, Pbr038346.1, Pbr038353.1, Pbr038374.1, Pbr038558.1, Pbr038719.1, Pbr038918.3, Pbr038981.1, Pbr039098.1, Pbr039114.1, Pbr039201.1, Pbr039271.1, Pbr039516.1,
Pbr039620.1, Pbr039672.1, Pbr039746.1, Pbr039766.1, Pbr039787.1, Pbr040012.1, Pbr040197.1, Pbr040255.1, Pbr040337.1, Pbr040601.1, Pbr040632.1, Pbr040772.1, Pbr041095.1, Pbr041397.1, Pbr041419.1, Pbr041437.1, Pbr041479.1, Pbr041606.1, Pbr041714.1, Pbr041728.1, Pbr041739.1, Pbr041754.1, Pbr041811.2, Pbr041857.1, Pbr041918.1,
Pbr041946.1, Pbr041948.1, Pbr041963.1, Pbr042022.1, Pbr042130.1, Pbr042231.1, Pbr042333.1, Pbr042476.2, Pbr042616.1, Pbr042682.1, Pbr042735.1, Pbr042790.1, Pbr042814.1, Pbr042822.1, Pbr042852.1, Pbr042883.1, Pbr042898.1, Pbr042915.1, Pbr042922.1

Regulon: Pbr033430.1 targets
